Translation factors in Flaviflexus salsibiostraticola KCTC 33148

Genome GCF_003952265.1 (Actinomycetota); 10 of 21 orthologous groups present.

- TufA, Translation elongation factor EF-Tu, a GTPase (COG0050): EJO69_RS11910 (WP_126042105.1, 397 aa)
- Pth, Peptidyl-tRNA hydrolase (COG0193; EC 3.1.1.29): EJO69_RS10485 (WP_126041645.1, 192 aa)
  an N-acyl-L-alpha-aminoacyl-tRNA + H2O = an N-acyl-L-amino acid + a tRNA + H(+)
- PrfA, Protein chain release factor RF1 (COG0216): EJO69_RS06025 (WP_126040198.1, 364 aa)
- Efp, Translation elongation factor P (EF-P)/translation initiation factor 5A (eIF-5A) (COG0231): EJO69_RS02315 (WP_126038693.1, 187 aa)
- Tsf, Translation elongation factor EF-Ts (COG0264): EJO69_RS04825 (WP_126039814.1, 280 aa)
- InfC, Translation initiation factor IF-3 (COG0290): EJO69_RS03545 (WP_211331530.1, 195 aa)
- InfA, Translation initiation factor IF-1 (COG0361): EJO69_RS12145 (WP_126042581.1, 73 aa)
- FusA, Translation elongation factor EF-G, a GTPase (COG0480): EJO69_RS11905 (WP_126042103.1, 706 aa)
- InfB, Translation initiation factor IF-2, a GTPase (COG0532): EJO69_RS00255 (WP_126037646.1, 949 aa)
- PrfB, Protein chain release factor PrfB (COG1186): EJO69_RS04450 (WP_126039687.1, 377 aa), EJO69_RS05160 (WP_126039926.1, 145 aa)
Not found in this genome: SUI1 (COG0023), SUI2 (COG1093), GCD2 (COG1184), eRF1 (COG1503), GCD7 (COG1601), TIF6 (COG1976), EFB1 (COG2092), SelB (COG3276), PrfC (COG4108), TEF1 (COG5256), GCD11 (COG5257)
